Organism: Thiobacillus denitrificans ATCC 25259, genome GCF_000012745.1 (Betaproteobacteria); 6 of 12 orthologous groups of one pathway present.

- RlmE, 23S rRNA U2552 (ribose-2'-O)-methylase RlmE/FtsJ (COG0293; EC 2.1.1.166): TBD_RS05695 (WP_011311644.1, 220 aa)
  uridine(2552) in 23S rRNA + S-adenosyl-L-methionine = 2'-O-methyluridine(2552) in 23S rRNA + S-adenosyl-L-homocysteine + H(+)
- RlmH, 23S rRNA pseudoU1915 N3-methylase RlmH (COG1576; EC 2.1.1.177): TBD_RS12245 (WP_041432758.1, 156 aa)
  pseudouridine(1915) in 23S rRNA + S-adenosyl-L-methionine = N(3)-methylpseudouridine(1915) in 23S rRNA + S-adenosyl-L-homocysteine + H(+)
- RlmL, 23S rRNA G2445 N2-methylase RlmL (COG0116; EC 2.1.1.173): TBD_RS12165 (WP_011312936.1, 398 aa)
  guanosine(2445) in 23S rRNA + S-adenosyl-L-methionine = N(2)-methylguanosine(2445) in 23S rRNA + S-adenosyl-L-homocysteine + H(+)
- RlmN, 23S rRNA A2503 and tRNA A37 adenine C2-methylase RlmN (COG0820; EC 2.1.1.192): TBD_RS02985 (WP_011311103.1, 372 aa), TBD_RS09780 (WP_011312463.1, 362 aa)
  (1) adenosine(2503) in 23S rRNA + 2 reduced [2Fe-2S]-[ferredoxin] + 2 S-adenosyl-L-methionine = 2-methyladenosine(2503) in 23S rRNA + 5'-deoxyadenosine + L-methionine + 2 oxidized [2Fe-2S]-[ferredoxin] + S-adenosyl-L-homocysteine. (2) adenosine(37) in tRNA + 2 reduced [2Fe-2S]-[ferredoxin] + 2 S-adenosyl-L-methionine = 2-methyladenosine(37) in tRNA + 5'-deoxyadenosine + L-methionine + 2 oxidized [2Fe-2S]-[ferredoxin] + S-adenosyl-L-homocysteine
- RlhA, 23S rRNA C2501 and tRNA U34 5'-hydroxylation protein RlhA/YrrN/YrrO (COG0826): TBD_RS05210 (WP_041432391.1, 662 aa), TBD_RS10970 (WP_011312697.1, 297 aa), TBD_RS10975 (WP_011312698.1, 333 aa)
- RluA, 23S rRNA- or tRNA-specific pseudouridine synthase RluA (COG0564; EC 5.4.99.28;EC 5.4.99.29): TBD_RS03330 (WP_011311170.1, 211 aa), TBD_RS04110 (WP_238376493.1, 317 aa), TBD_RS07815 (WP_011312075.1, 322 aa)
  uridine(32) in tRNA = pseudouridine(32) in tRNA; uridine(746) in 23S rRNA = pseudouridine(746) in 23S rRNA
Not found in this genome: RlmF (COG3129), RlmJ (COG2961), RlmK (COG1092), RlmM (COG2933), MrnC (COG1939), YhaM (COG3481)

Pathway or system: 23S rRNA modification.
